MapMan bin: Protein homeostasis > proteolysis > metallopeptidase activities
Species: Daucus carota
Database: MapMan bin assignment (PLAZA 5.0)
Identifier: 19.4.5
Parent bin: Protein homeostasis > proteolysis
Child terms with annotated genes: Protein homeostasis > proteolysis > metallopeptidase activities > M3-class metalloprotease (6); Protein homeostasis > proteolysis > metallopeptidase activities > M8-class metalloprotease (Leishmanolysin) (3); Protein homeostasis > proteolysis > metallopeptidase activities > M10-class metalloprotease (Matrixin) (16); Protein homeostasis > proteolysis > metallopeptidase activities > M16 families (3); Protein homeostasis > proteolysis > metallopeptidase activities > M48 families (6); Protein homeostasis > proteolysis > metallopeptidase activities > aminopeptidase activities (22); Protein homeostasis > proteolysis > metallopeptidase activities > carboxypeptidase activities (7); Protein homeostasis > proteolysis > metallopeptidase activities > FtsH endopeptidase activities (14)

Protein homeostasis > proteolysis > metallopeptidase activities > M3-class metalloprotease (6):
- DCAR_010514
- DCAR_021641
- DCAR_021620
- DCAR_018091
- DCAR_026485
- DCAR_025863

Protein homeostasis > proteolysis > metallopeptidase activities > M8-class metalloprotease (Leishmanolysin) (3):
DCAR_012756, DCAR_019505, DCAR_031552

Protein homeostasis > proteolysis > metallopeptidase activities > M10-class metalloprotease (Matrixin) (16):
DCAR_002007, DCAR_004961, DCAR_006708, DCAR_006709, DCAR_006711, DCAR_011487, DCAR_013963, DCAR_013964, DCAR_025089, DCAR_026562, DCAR_026674, DCAR_030383, DCAR_030385, DCAR_030386, DCAR_030387, DCAR_031081

Protein homeostasis > proteolysis > metallopeptidase activities > M16 families (3):
- DCAR_004800
- DCAR_020490
- DCAR_028630

Protein homeostasis > proteolysis > metallopeptidase activities > M48 families (6):
- DCAR_007088
- DCAR_008629
- DCAR_011309
- DCAR_018133
- DCAR_025211
- DCAR_032343

Protein homeostasis > proteolysis > metallopeptidase activities > aminopeptidase activities (22):
- DCAR_007634
- DCAR_007477
- DCAR_009170
- DCAR_007105
- DCAR_017910
- DCAR_008372
- DCAR_012011
- DCAR_030077
- DCAR_031421
- DCAR_008371
- DCAR_006479
- DCAR_009171
- DCAR_005465
- DCAR_026370
- DCAR_007604
- DCAR_003927
- DCAR_003557
- DCAR_008547
- DCAR_007106
- DCAR_020729
- DCAR_012009
- DCAR_003141

Protein homeostasis > proteolysis > metallopeptidase activities > carboxypeptidase activities (7):
- DCAR_013467
- DCAR_031195
- DCAR_001188
- DCAR_016769
- DCAR_012036
- DCAR_012033
- DCAR_015299

Protein homeostasis > proteolysis > metallopeptidase activities > FtsH endopeptidase activities (14):
- DCAR_003130
- DCAR_003385
- DCAR_004410
- DCAR_005895
- DCAR_007391
- DCAR_007438
- DCAR_007730
- DCAR_009779
- DCAR_010405
- DCAR_010617
- DCAR_011295
- DCAR_013907
- DCAR_015079
- DCAR_016767
